A KEGG organism pathway
Organism: Brachybacterium sp. SGAir0954 (Prokaryotes > Bacteria > Actinomycetota > Brachybacterium)
Genes are placed on KEGG's reference pathway by orthology. The organism may not use every step.

Reactions
  Propanoyl-CoA <=> Propenoyl-CoA. Propanoyl-CoA + Oxygen <=> Propenoyl-CoA + Hydrogen peroxide (R12356, EC 1.3.3.6). Catalysed by acyl-CoA oxidase: C1N80_07240.
  3-Oxopropanoate => Acetyl-CoA. 3-Oxopropanoate + CoA + NAD+ <=> Acetyl-CoA + CO2 + NADH + H+ (R00705, EC 1.2.1.18, 1.2.1.27). Catalysed by malonate-semialdehyde dehydrogenase (acetylating) / methylmalonate-semialdehyde dehydrogenase: mmsA (C1N80_02420).
  3-Oxopropanoate => Acetyl-CoA. 3-Oxopropanoate + CoA + NADP+ <=> Acetyl-CoA + CO2 + NADPH + H+ (R00706, EC 1.2.1.18). Catalysed by malonate-semialdehyde dehydrogenase (acetylating) / methylmalonate-semialdehyde dehydrogenase: mmsA.
  beta-Alanine => Pantothenate. ATP + (R)-Pantoate + beta-Alanine <=> AMP + Diphosphate + Pantothenate (R02473, EC 6.3.2.1). Catalysed by pantoate--beta-alanine ligase: C1N80_12520.
  L-Aspartate => beta-Alanine. L-Aspartate <=> beta-Alanine + CO2 (R00489, EC 4.1.1.11). Catalysed by aspartate 1-decarboxylase: C1N80_12660.
  3-Ureidopropionate <=> beta-Alanine. 3-Ureidopropionate + H2O <=> beta-Alanine + CO2 + Ammonia (R00905, EC 3.5.1.6). Catalysed by beta-ureidopropionase / N-carbamoyl-L-amino-acid hydrolase: C1N80_14345.
  3-Aminopropanal => beta-Alanine. 3-Aminopropanal + NAD+ + H2O <=> beta-Alanine + NADH + H+ (R00904, EC 1.2.1.3). Catalysed by aldehyde dehydrogenase (NAD+): C1N80_03915.
  4-Aminobutyraldehyde => 4-Aminobutanoate. 4-Aminobutyraldehyde + NAD+ + H2O <=> 4-Aminobutanoate + NADH + H+ (R02549, EC 1.2.1.3). Catalysed by aldehyde dehydrogenase (NAD+): C1N80_03915.

Name of this pathway: beta-Alanine metabolism - Brachybacterium sp. SGAir0954
KEGG pathway brr00410
Class: Metabolism > Metabolism of other amino acids
